Organism: Coffea canephora
Source: MapMan bin assignment (PLAZA 5.0)

Subgroup 1 (1):
Cc02_g37090

MapMan bin: Protein homeostasis > ubiquitin-proteasome system > ubiquitin-fold protein conjugation > URM conjugation
Identifier: 19.2.2.7
Parent bin: Protein homeostasis > ubiquitin-proteasome system > ubiquitin-fold protein conjugation
Child terms with annotated genes: Protein homeostasis > ubiquitin-proteasome system > ubiquitin-fold protein conjugation > URM conjugation > ubiquitin-fold protein (URM1) (1)
